One subsystem of 2763645.3 (emmamglass/ProbioticsAndWomensHealth), a genome-scale metabolic model of Lentihominibacter hominis: 8 reactions and 10 genes.
The model file names no subsystems; reactions are grouped by the subsystem or pathway that their identifiers have in BiGG, VMH, KEGG or MetaCyc, so a group may be only a fragment of its pathway.
Identifiers like cow:Calow_0877 are KEGG genes, often of other species, which seem to stand in for this genome's matching genes.

reaction | equation | compartment | EC | gene rule | PMID
5,10-methylenetetrahydromethanopterin:glycine hydroxymethyltransferase | H4MPT + L-Serine <-> 5,10-Methylenetetrahydromethanopterin + H2O + Glycine | cytosol | 2.1.2.-, 2.1.2.1 | cow:Calow_0877 | -
rxn07849 | Formylmethanofuran + H2O <-> Methanofuran + Formate | cytosol | 1.2.99.5 | dhd:Dhaf_0346 or dfl:DFE_0264 | -
Formate dehydrogenase (NADP+) | Formate + NADP -> NADPH + CO2 | cytosol | 1.17.1.10, 1.2.1.43 | dol:Dole_2825 or dal:Dalk_0215 | -
carbon-monoxide,water:ferredoxin oxidoreductase | CO2 + 3 H+ + Reducedferredoxin <-> CO + H2O + Oxidizedferredoxin | cytosol | 1.2.7.4 | fsi:Flexsi_1402 | -
Methylamine:L-glutamate N-methyltransferase | Methanamine + L-Glutamate <-> N-Methyl-L-glutamate + NH3 | cytosol | 2.1.1.21 | cad:Curi_c05380 | -
Fructose-Bisphosphate Aldolase, Putative | Glycerone-phosphate + Glyceraldehyde3-phosphate <-> D-fructose-1,6-bisphosphate | cytosol | 4.1.2.13 | amic:Ami3637_10985 | -
Fructose-1,6-Bisphosphatase, Putative / D-Fructose-1,6-Bisphosphate 1-Phosphohydrolase, Putative / Fbpase, Putative | H2O + D-fructose-1,6-bisphosphate <-> Phosphate + D-fructose-6-phosphate | cytosol | 3.1.3.11 | amij:EQM06_02385 | -
Phosphofructokinase | ATP + D-fructose-6-phosphate <-> ADP + H+ + D-fructose-1,6-bisphosphate | cytosol | 2.7.1.11 | amic:Ami3637_12565 | -

Subsystem: Methane metabolism